Organism: Arabis alpina
Source: PlantRegMap
Method: promoter scan with the factor's binding motif, no further support

Genes with the motif in their promoter (292):
AALP_AA1G003600 AALP_AA1G025000 AALP_AA1G028700 AALP_AA1G030200 AALP_AA1G037100 AALP_AA1G048200 AALP_AA1G058600 AALP_AA1G059700 AALP_AA1G075700 AALP_AA1G105100 AALP_AA1G142700 AALP_AA1G161900 AALP_AA1G164700 AALP_AA1G194300 AALP_AA1G198100 AALP_AA1G230400 AALP_AA1G236500 AALP_AA1G241400 AALP_AA1G249300 AALP_AA1G251300 AALP_AA1G281000 AALP_AA1G319800 AALP_AA1G345100 AALP_AA2G005500 AALP_AA2G006400
AALP_AA2G021500 AALP_AA2G031600 AALP_AA2G036200 AALP_AA2G038700 AALP_AA2G049800 AALP_AA2G060500 AALP_AA2G082500 AALP_AA2G093800 AALP_AA2G095800 AALP_AA2G151200 AALP_AA2G163000 AALP_AA2G169200 AALP_AA2G174900 AALP_AA2G176500 AALP_AA2G182500 AALP_AA2G199600 AALP_AA2G238200 AALP_AA2G239600 AALP_AA2G240400 AALP_AA2G246500 AALP_AA3G000100 AALP_AA3G004000 AALP_AA3G018900 AALP_AA3G024000 AALP_AA3G034700
AALP_AA3G038000 AALP_AA3G042500 AALP_AA3G049100 AALP_AA3G059400 AALP_AA3G061400 AALP_AA3G061600 AALP_AA3G061700 AALP_AA3G081800 AALP_AA3G116100 AALP_AA3G163300 AALP_AA3G165000 AALP_AA3G172600 AALP_AA3G183700 AALP_AA3G188600 AALP_AA3G231300 AALP_AA3G232800 AALP_AA3G289500 AALP_AA3G290500 AALP_AA3G299300 AALP_AA3G300300 AALP_AA3G307100 AALP_AA3G308400 AALP_AA3G308700 AALP_AA3G313700 AALP_AA3G313900
AALP_AA3G319400 AALP_AA3G326400 AALP_AA3G329600 AALP_AA3G337900 AALP_AA3G348000 AALP_AA3G355800 AALP_AA3G366100 AALP_AA4G003800 AALP_AA4G015600 AALP_AA4G019400 AALP_AA4G027700 AALP_AA4G046800 AALP_AA4G058200 AALP_AA4G067900 AALP_AA4G075000 AALP_AA4G076100 AALP_AA4G076700 AALP_AA4G089300 AALP_AA4G094400 AALP_AA4G105000 AALP_AA4G105100 AALP_AA4G119700 AALP_AA4G121500 AALP_AA4G123100 AALP_AA4G152500
AALP_AA4G152700 AALP_AA4G159600 AALP_AA4G163800 AALP_AA4G179200 AALP_AA4G185600 AALP_AA4G192700 AALP_AA4G197200 AALP_AA4G202600 AALP_AA4G206400 AALP_AA4G209400 AALP_AA4G229400 AALP_AA4G232400 AALP_AA4G232700 AALP_AA4G235700 AALP_AA4G241800 AALP_AA4G244100 AALP_AA4G253400 AALP_AA4G266200 AALP_AA4G266300 AALP_AA5G013700 AALP_AA5G035800 AALP_AA5G045400 AALP_AA5G078700 AALP_AA5G084700 AALP_AA5G117300
AALP_AA5G117400 AALP_AA5G133000 AALP_AA5G133400 AALP_AA5G136200 AALP_AA5G138900 AALP_AA5G152900 AALP_AA5G170600 AALP_AA5G175200 AALP_AA5G176000 AALP_AA5G192400 AALP_AA5G206100 AALP_AA5G215100 AALP_AA5G219600 AALP_AA5G219700 AALP_AA5G220800 AALP_AA5G222300 AALP_AA5G242000 AALP_AA5G266700 AALP_AA5G271700 AALP_AA5G280400 AALP_AA5G291500 AALP_AA5G291600 AALP_AA6G003000 AALP_AA6G005300 AALP_AA6G043500
AALP_AA6G046900 AALP_AA6G047000 AALP_AA6G051900 AALP_AA6G082500 AALP_AA6G082600 AALP_AA6G082800 AALP_AA6G097200 AALP_AA6G110100 AALP_AA6G125500 AALP_AA6G128300 AALP_AA6G129400 AALP_AA6G133600 AALP_AA6G143100 AALP_AA6G143700 AALP_AA6G151700 AALP_AA6G171500 AALP_AA6G176100 AALP_AA6G179200 AALP_AA6G195300 AALP_AA6G195600 AALP_AA6G200200 AALP_AA6G203900 AALP_AA6G209600 AALP_AA6G220800 AALP_AA6G240200
AALP_AA6G249800 AALP_AA6G250900 AALP_AA6G251700 AALP_AA6G255900 AALP_AA6G268500 AALP_AA6G268600 AALP_AA6G273300 AALP_AA6G306000 AALP_AA6G341200 AALP_AA6G350400 AALP_AA7G004400 AALP_AA7G016900 AALP_AA7G019000 AALP_AA7G019900 AALP_AA7G034600 AALP_AA7G039500 AALP_AA7G046600 AALP_AA7G056400 AALP_AA7G061600 AALP_AA7G077300 AALP_AA7G077400 AALP_AA7G090300 AALP_AA7G102800 AALP_AA7G104500 AALP_AA7G107400
AALP_AA7G122000 AALP_AA7G132400 AALP_AA7G133600 AALP_AA7G146600 AALP_AA7G148900 AALP_AA7G149800 AALP_AA7G152700 AALP_AA7G156700 AALP_AA7G164900 AALP_AA7G171500 AALP_AA7G206500 AALP_AA7G207100 AALP_AA7G236600 AALP_AA7G236700 AALP_AA7G255100 AALP_AA7G255400 AALP_AA7G263800 AALP_AA7G268900 AALP_AA8G015900 AALP_AA8G018900 AALP_AA8G032600 AALP_AA8G058900 AALP_AA8G082100 AALP_AA8G099500 AALP_AA8G117500
AALP_AA8G125700 AALP_AA8G185000 AALP_AA8G191700 AALP_AA8G192000 AALP_AA8G199600 AALP_AA8G199700 AALP_AA8G208300 AALP_AA8G213300 AALP_AA8G219600 AALP_AA8G219700 AALP_AA8G249100 AALP_AA8G258800 AALP_AA8G264000 AALP_AA8G267000 AALP_AA8G274900 AALP_AA8G281600 AALP_AA8G293200 AALP_AA8G301500 AALP_AA8G357500 AALP_AA8G365900 AALP_AA8G366000 AALP_AA8G375700 AALP_AA8G391200 AALP_AA8G399800 AALP_AA8G400100
AALP_AA8G418300 AALP_AA8G421600 AALP_AA8G431100 AALP_AA8G433300 AALP_AA8G437900 AALP_AA8G438100 AALP_AA8G461100 AALP_AA8G485600 AALP_AA8G511200 AALP_AAs39294U000100 AALP_AAs40503U000200 AALP_AAs41122U000500 AALP_AAs42556U000900 AALP_AAs46267U000200 AALP_AAs46761U000100 AALP_AAs46979U000100 AALP_AAs48252U001500 AALP_AAs49362U000500 AALP_AAs50735U000200 AALP_AAs51720U000500 AALP_AAs53273U000100 AALP_AAs54352U000100 AALP_AAs54397U000200 AALP_AAs57561U000200 AALP_AAs60313U000100
AALP_AAs62663U000100 AALP_AAs62663U000200 AALP_AAs63007U000100 AALP_AAs63728U000100 AALP_AAs63807U000200 AALP_AAs64007U000200 AALP_AAs65364U000100 AALP_AAs65441U000100 AALP_AAs67142U000200 AALP_AAs67164U000100 AALP_AAs67696U000300 AALP_AAs67875U000200 AALP_AAs68732U000100 AALP_AAs70065U000200 AALP_AAs73230U000200 AALP_AAs73735U000500 MLO

Regulon: AALP_AA4G192500 targets
